Organism: Citrus clementina
Source: MapMan bin assignment (PLAZA 5.0)

Genes assigned to this bin (1):
- LOC18048651 (UDP-N-acetylmuramoyl-L-alanyl-D-glutamate--2,6-diaminopimelate ligase MurE homolog, chloroplastic)

MapMan bin: Cell cycle organisation > organelle division > plastid division > peptidoglycan system > UDP-N-acetylmuramic acid pentapeptide formation > enzyme MurE
Identifier: 13.6.1.8.2.3
Parent bin: Cell cycle organisation > organelle division > plastid division > peptidoglycan system > UDP-N-acetylmuramic acid pentapeptide formation
